Organism: Allostigmatella aurantiaca DW4/3-1. Proteins placed by automatic annotation (unreviewed entries).

Member: N-acetylmuramic acid 6-phosphate etherase (EC 4.2.1.126). Genes: murQ (STAUR_3441, Q08ZW7)
  N-acetyl-D-muramate 6-phosphate + H2O = N-acetyl-D-glucosamine 6-phosphate + (R)-lactate [RHEA:26410]

Pathway: N-acetylmuramate degradation (amino-sugar metabolism) in Allostigmatella aurantiaca DW4/3-1.
